DUMP biosynthesis in Streptomyces cahuitamycinicus

Class: Pyrimidine metabolism. Proteins placed by automatic annotation (unreviewed entries).

Sub-pathway: dUMP from dCTP
Step 1 of 1: dCTP deaminase (dUMP-forming) (EC 3.5.4.30). Genes: dcd (C1J00_22525, A0A2N8TLW2)
  dCTP + 2 H2O = dUMP + NH4(+) + diphosphate [RHEA:19205]

Sub-pathway: dUMP from dCTP (dUTP route)
Step 2 of 2: dUTP diphosphatase (EC 3.6.1.23). Genes: dut (C1J00_07510, A0A2N8TUW1)
  dUTP + H2O = dUMP + diphosphate + H(+) [RHEA:10248]
